Tetrahydrofolate biosynthesis in Crenothrix polyspora

Class: Cofactor biosynthesis. Proteins placed by automatic annotation (unreviewed entries).

Sub-pathway: 2-amino-4-hydroxy-6-hydroxymethyl-7,8-dihydropteridine diphosphate from 7,8-dihydroneopterin triphosphate
Step 3 of 4: dihydroneopterin aldolase (EC 4.1.2.25); 7,8-dihydroneopterin epimerase (EC 5.1.99.8). Genes: folB (CRENPOLYSF1_1110027, A0A1R4GZQ2), folB (CRENPOLYSF2_770004, A0A1R4HJ06)
  7,8-dihydroneopterin = 6-hydroxymethyl-7,8-dihydropterin + glycolaldehyde [RHEA:10540]
  7,8-dihydroneopterin = 7,8-dihydromonapterin [RHEA:45328]

Sub-pathway: 7,8-dihydrofolate from 2-amino-4-hydroxy-6-hydroxymethyl-7,8-dihydropteridine diphosphate and 4-aminobenzoate
Step 1 of 2: dihydropteroate synthase (EC 2.5.1.15). Genes: folP (CRENPOLYSF1_1230016, A0A1R4H0S9), folP (CRENPOLYSF2_80020, A0A1R4HI94)
  (7,8-dihydropterin-6-yl)methyl diphosphate + 4-aminobenzoate = 7,8-dihydropteroate + diphosphate [RHEA:19949]
Step 2 of 2: tetrahydrofolate synthase (EC 6.3.2.17); dihydrofolate synthase (EC 6.3.2.12). Genes: CRENPOLYSF1_1230006 (A0A1R4H0S7)
  (6S)-5,6,7,8-tetrahydrofolyl-(gamma-L-Glu)(n) + L-glutamate + ATP = (6S)-5,6,7,8-tetrahydrofolyl-(gamma-L-Glu)(n+1) + ADP + phosphate + H(+) [RHEA:10580]
  7,8-dihydropteroate + L-glutamate + ATP = 7,8-dihydrofolate + ADP + phosphate + H(+) [RHEA:23584]
  10-formyltetrahydrofolyl-(gamma-L-Glu)(n) + L-glutamate + ATP = 10-formyltetrahydrofolyl-(gamma-L-Glu)(n+1) + ADP + phosphate + H(+) [RHEA:51904]
  (6R)-5,10-methylenetetrahydrofolyl-(gamma-L-Glu)(n) + L-glutamate + ATP = (6R)-5,10-methylenetetrahydrofolyl-(gamma-L-Glu)(n+1) + ADP + phosphate + H(+) [RHEA:51912]
Step 2 of 2: tetrahydrofolate synthase (EC 6.3.2.17); dihydrofolate synthase (EC 6.3.2.12). Genes: folC (CRENPOLYSF2_80010, A0A1R4HIT3)
  (6S)-5,6,7,8-tetrahydrofolyl-(gamma-L-Glu)(n) + L-glutamate + ATP = (6S)-5,6,7,8-tetrahydrofolyl-(gamma-L-Glu)(n+1) + ADP + phosphate + H(+) [RHEA:10580]
  7,8-dihydropteroate + L-glutamate + ATP = 7,8-dihydrofolate + ADP + phosphate + H(+) [RHEA:23584]
  (6R)-5,10-methylenetetrahydrofolyl-(gamma-L-Glu)(n) + L-glutamate + ATP = (6R)-5,10-methylenetetrahydrofolyl-(gamma-L-Glu)(n+1) + ADP + phosphate + H(+) [RHEA:51912]
  10-formyltetrahydrofolyl-(gamma-L-Glu)(n) + L-glutamate + ATP = 10-formyltetrahydrofolyl-(gamma-L-Glu)(n+1) + ADP + phosphate + H(+) [RHEA:51904]

Sub-pathway: 5,6,7,8-tetrahydrofolate from 7,8-dihydrofolate
Step 1 of 1: dihydrofolate reductase (EC 1.5.1.3). Genes: dhfrIII (CRENPOLYSF1_270017, A0A1R4H7T8), dfrA (CRENPOLYSF2_900007, A0A1R4HIZ2)
  (6S)-5,6,7,8-tetrahydrofolate + NADP(+) = 7,8-dihydrofolate + NADPH + H(+) [RHEA:15009]

Not placed at a step:
Other members. Genes: folK (CRENPOLYSF1_1420012, A0A1R4H2I9), CRENPOLYSF1_1650002 (A0A1R4H4Z4), folK (CRENPOLYSF2_810006, A0A1R4HIC1), CRENPOLYSF2_770005 (A0A1R4HIM7)
